Pathway: Benzoate degradation - Treponema socranskii subsp. buccale
KEGG pathway tsk00362
Organism: Treponema socranskii subsp. buccale (Prokaryotes > Bacteria > Spirochaetota > Treponema)
Projected from a reference pathway through KEGG orthologs, so not all of it need apply to this organism.
Class: Metabolism > Xenobiotics biodegradation and metabolism

[Reactions]
  (S)-3-Hydroxybutanoyl-CoA => Acetoacetyl-CoA. (S)-3-Hydroxybutanoyl-CoA + NADP+ <=> Acetoacetyl-CoA + NADPH + H+ (R01976, EC 1.1.1.157). Catalysed by 3-hydroxybutyryl-CoA dehydrogenase: HRI97_05135.
  Glutaconyl-1-CoA => Crotonoyl-CoA. Glutaconyl-1-CoA <=> Crotonoyl-CoA + CO2 (R03028, EC 1.3.8.6, 7.2.4.5). Catalysed by carboxybiotin decarboxylase: HRI97_07085.
